One subsystem of 2742142.6 (emmamglass/ProbioticsAndWomensHealth), a genome-scale metabolic model of Staphylococcus singaporensis: 16 reactions and 18 genes.
The model file names no subsystems; reactions are grouped by the subsystem or pathway that their identifiers have in BiGG, VMH, KEGG or MetaCyc, so a group may be only a fragment of its pathway.
Identifiers like tth:TT_C0815 are KEGG genes, often of other species, which seem to stand in for this genome's matching genes.

- ps_BS + H+ <-> Phosphatidylethanolamine + CO2 in the cytosol. Phsophatidyl-L-serine carboxy-lyase (EC 4.1.1.65), encoded by tth:TT_C0815 or lbl:LBL_1850 or lst:LSS_02669.
- H2O + Phosphatidylethanolamine <-> Phosphoethanolamine + H+ + 1,2-Diacyl-sn-glycerol in the cytosol. Phosphatidylethanolamine Ethanolaminephosphohydrolase (EC 3.1.4.3), encoded by sug:SAPIG2059.
- Phosphatidylglycerol + H2O <-> H+ + Glycerol-3-phosphate + 1,2-Diacyl-sn-glycerol in the cytosol. Phosphatidylglycerol cholinephosphohydrolase (EC 3.1.4.3), encoded by sug:SAPIG2059.
- Glycerol-3-phosphate + Geranylgeranyl diphosphate -> PPi + sn-3-O-(Geranylgeranyl)glycerol 1-phosphate + H+ in the cytosol. Geranylgeranyl Diphosphate:Sn-Glyceryl Phosphate Geranylgeranyltransferase (EC 2.5.1.41), encoded by mez:Mtc_2486.
- Glycerol-3-phosphate + CDP-diacylglycerol <-> CMP + Phosphatidylglycerophosphate + H+ in the cytosol. CDPdiacylglycerol:sn-glycerol-3-phosphate 3-phosphatidyltransferase (EC 2.7.8.5), encoded by suh:SAMSHR1132_11260.
- H2O + Phosphatidylglycerophosphate <-> Phosphate + Phosphatidylglycerol in the cytosol. Phosphatidylglycerophosphate phosphohydrolase (EC 3.1.3.27), encoded by pit:PIN17_A0288.
- 2 Phosphatidylglycerol <-> Cardiolipin + Glycerol in the cytosol. cardiolipin synthase (EC 2.7.8.-), encoded by suh:SAMSHR1132_19120 or sah:SaurJH1_1406.
- CTP + Glycerol-3-phosphate <-> CDPglycerol + PPi in the cytosol. CTP:sn-glycerol-3-phosphate cytidylyltransferase (EC 2.7.7.39), encoded by sau:SA0597.
- FAD + Glycerol-3-phosphate <-> Glycerone-phosphate + FADH2 in the cytosol. RXN-6841 (EC 1.1.5.3, 1.1.99.5), encoded by suh:SAMSHR1132_11430.
- NAD + Glycerol-3-phosphate <-> NADH + H+ + Glycerone-phosphate in the cytosol. 1.1.1.8-RXN (EC 1.1.1.94), encoded by suh:SAMSHR1132_13130.
- NADP + Glycerol-3-phosphate <-> NADPH + H+ + Glycerone-phosphate in the cytosol. Glycerol-3-Phosphate Dehydrogenase (Nad(P)+)-(Nadp) (EC 1.1.1.94), encoded by suh:SAMSHR1132_13130.
- H2O + Phosphatidylethanolamine <-> H+ + Aminoethanol + 1,2-diacyl-sn-glycerol 3-phosphate in the cytosol. Phosphatidylethanolamine phosphatidohydrolase (EC 3.1.4.4), encoded by tbd:Tbd_1474.
- 1,2-diacyl-sn-glycerol 3-phosphate + CTP <-> CDP-diacylglycerol + PPi in the cytosol. CTP:phosphatidate cytidyltransferase (EC 2.7.7.41), encoded by suh:SAMSHR1132_11040.
- Lecithin + H2O <-> H+ + Choline + 1,2-diacyl-sn-glycerol 3-phosphate in the cytosol. Phosphatidylcholine phosphatidohydrolase (EC 3.1.4.4), encoded by tbd:Tbd_1474.
- Glycerophosphoethanolamine + H2O -> Aminoethanol + H+ + Glycerol-3-phosphate in the cytosol. Glycerophosphodiester phosphodiesterase (Glycerophosphoethanolamine) (EC 3.1.4.2, 3.1.4.46), encoded by suh:SAMSHR1132_09670 or suh:SAMSHR1132_08110 or suj:SAA6159_01644 or suz:MS7_0214.
- Glycerophosphocholine + H2O -> Choline + H+ + Glycerol-3-phosphate in the cytosol. Sn-Glycero-3-Phosphocholine Glycerophosphohydrolase (EC 3.1.4.2, 3.1.4.46), encoded by suh:SAMSHR1132_09670 or suh:SAMSHR1132_08110 or suj:SAA6159_01644 or suz:MS7_0214.

Subsystem: Glycerophospholipid metabolism